Organism: Candidatus Peribacter riflensis, genome GCA_001430755.1 (Other_Bacteria); 9 of 18 orthologous groups of one pathway present.

- Pgi, Glucose-6-phosphate isomerase (COG0166; EC 5.3.1.9): PeribacterA2_0721 (ALM10088.1, 428 aa)
- RbsK, 6-phosphofructokinase, ribokinase family (COG0524; EC 2.7.1.11): PeribacterA2_0733 (ALM10098.1, 325 aa), PeribacterA2_0930 (ALM10290.1, 317 aa)
- FbaB, Fructose bisphosphate aldolase, class IA (COG1830; EC 4.1.2.13): PeribacterA2_1121 (ALM10475.1, 356 aa)
- TpiA, Triosephosphate isomerase (COG0149; EC 5.3.1.1): PeribacterA2_0043 (ALM09440.1, 237 aa)
- GapA, Glyceraldehyde-3-phosphate dehydrogenase (COG0057; EC 1.2.1.12): PeribacterA2_0402 (ALM09788.1, 334 aa), PeribacterA2_0426 (ALM09810.1, 337 aa)
- Pgk, 3-phosphoglycerate kinase (COG0126; EC 2.7.2.3): PeribacterA2_0471 (ALM09855.1, 402 aa)
- GpmA, Phosphoglycerate mutase, BPG-dependent (COG0588; EC 5.4.2.11): PeribacterA2_0844 (ALM10207.1, 222 aa)
- Eno, Enolase (COG0148; EC 4.2.1.11): PeribacterA2_0568 (ALM09945.1, 421 aa)
- PykF, Pyruvate kinase (COG0469; EC 2.7.1.40): PeribacterA2_0516 (ALM09897.1, 475 aa)
Not found in this genome: Glk (COG0837), Hxk (COG5026), OxdD (COG2140), PfkA (COG0205), Pfk2 (COG4809), Fba (COG0191), Fba1 (COG3588), GpmI (COG0696), ApgM (COG3635)

Pathway or system: Glycolysis.
